# Pathogenic Escherichia coli infection - Prodigiosinella confusarubida ATCC 39006
KEGG pathway serq05130
Organism: Prodigiosinella confusarubida ATCC 39006 (Prokaryotes > Bacteria > Enterobacteria > Prodigiosinella)
Genes are placed on KEGG's reference pathway by orthology. The organism may not use every step.
Class: Human Diseases > Infectious disease: bacterial

[Genes]
gap (CWC46_13500): type I glyceraldehyde-3-phosphate dehydrogenase [K00134; EC 1.2.1.12]
CWC46_14045: type I glyceraldehyde-3-phosphate dehydrogenase [K00134; EC 1.2.1.12]
